# RNA processing > RNA modification > N6-threonylcarbamoylation > KEOPS/EKC threonylcarbamoyl-AMP synthase complex

Organism: Vaccinium macrocarpon
Source: MapMan bin assignment (PLAZA 5.0)

RNA processing > RNA modification > N6-threonylcarbamoylation > KEOPS/EKC threonylcarbamoyl-AMP synthase complex > component KAE1 (2):
vmacro00616 vmacro00649

RNA processing > RNA modification > N6-threonylcarbamoylation > KEOPS/EKC threonylcarbamoyl-AMP synthase complex > component BUD32 (2):
- vmacro14906
- vmacro02598

RNA processing > RNA modification > N6-threonylcarbamoylation > KEOPS/EKC threonylcarbamoyl-AMP synthase complex > component CGI121 (2):
vmacro06019, vmacro19500

RNA processing > RNA modification > N6-threonylcarbamoylation > KEOPS/EKC threonylcarbamoyl-AMP synthase complex > component PCC1 (2):
vmacro06392, vmacro10128

Identifier: 16.5.2.2
Parent bin: RNA processing > RNA modification > N6-threonylcarbamoylation
Child terms with annotated genes: RNA processing > RNA modification > N6-threonylcarbamoylation > KEOPS/EKC threonylcarbamoyl-AMP synthase complex > component KAE1 (2); RNA processing > RNA modification > N6-threonylcarbamoylation > KEOPS/EKC threonylcarbamoyl-AMP synthase complex > component BUD32 (2); RNA processing > RNA modification > N6-threonylcarbamoylation > KEOPS/EKC threonylcarbamoyl-AMP synthase complex > component CGI121 (2); RNA processing > RNA modification > N6-threonylcarbamoylation > KEOPS/EKC threonylcarbamoyl-AMP synthase complex > component PCC1 (2)
